AMP biosynthesis via de novo pathway in Amycolatopsis rifamycinica

Class: Purine metabolism. Proteins placed by automatic annotation (unreviewed entries).

Sub-pathway: AMP from IMP
Step 1 of 2: adenylosuccinate synthase (EC 6.3.4.4). Genes: purA (DV20_34955, A0A066TVW5)
  IMP + L-aspartate + GTP = N(6)-(1,2-dicarboxyethyl)-AMP + GDP + phosphate + 2 H(+) [RHEA:15753]
Step 2 of 2: adenylosuccinate lyase (EC 4.3.2.2). Genes: DV20_01705 (A0A066UD57)
  (2S)-2-[5-amino-1-(5-phospho-beta-D-ribosyl)imidazole-4-carboxamido]succinate = 5-amino-1-(5-phospho-beta-D-ribosyl)imidazole-4-carboxamide + fumarate [RHEA:23920]
  N(6)-(1,2-dicarboxyethyl)-AMP = fumarate + AMP [RHEA:16853]
